LPS lipid A biosynthesis in Marinomonas piezotolerans

Class: Bacterial outer membrane biogenesis. Proteins placed by automatic annotation (unreviewed entries).

Member: UDP-N-acetylglucosamine diphosphorylase (EC 2.7.7.23); glucosamine-1-phosphate N-acetyltransferase (EC 2.3.1.157). Genes: glmU (DN730_15500, A0A370U6H0)
  N-acetyl-alpha-D-glucosamine 1-phosphate + UTP + H(+) = UDP-N-acetyl-alpha-D-glucosamine + diphosphate [RHEA:13509]
  alpha-D-glucosamine 1-phosphate + acetyl-CoA = N-acetyl-alpha-D-glucosamine 1-phosphate + CoA + H(+) [RHEA:13725]
Member: UDP-3-O-(3-hydroxymyristoyl)glucosamine N-acyltransferase (EC 2.3.1.191). Genes: lpxD (DN730_10215, A0A370UAG8)
  a UDP-3-O-[(3R)-3-hydroxyacyl]-alpha-D-glucosamine + a (3R)-hydroxyacyl-[ACP] = a UDP-2-N,3-O-bis[(3R)-3-hydroxyacyl]-alpha-D-glucosamine + holo-[ACP] + H(+) [RHEA:53836]
Member: lipid-A-disaccharide synthase (EC 2.4.1.182). Genes: lpxB (DN730_10230, A0A370UAE7)
  a lipid X + a UDP-2-N,3-O-bis[(3R)-3-hydroxyacyl]-alpha-D-glucosamine = a lipid A disaccharide + UDP + H(+) [RHEA:67828]
